Thiamine diphosphate biosynthesis in Candidatus Kuenenia stuttgartensis

Class: Cofactor biosynthesis. Proteins placed by automatic annotation (unreviewed entries).

Sub-pathway: thiamine phosphate from 4-amino-2-methyl-5-diphosphomethylpyrimidine and 4-methyl-5-(2-phosphoethyl)-thiazole
Step 1 of 1: thiamine phosphate synthase (EC 2.5.1.3). Genes: thiC_3 (KSMBR1_1520, Q1PZK7)
  4-methyl-5-(2-phosphooxyethyl)-thiazole + 4-amino-2-methyl-5-(diphosphooxymethyl)pyrimidine + H(+) = thiamine phosphate + diphosphate [RHEA:22328]
  2-[(2R,5Z)-2-carboxy-4-methylthiazol-5(2H)-ylidene]ethyl phosphate + 4-amino-2-methyl-5-(diphosphooxymethyl)pyrimidine + 2 H(+) = thiamine phosphate + CO2 + diphosphate [RHEA:47844]
  2-(2-carboxy-4-methylthiazol-5-yl)ethyl phosphate + 4-amino-2-methyl-5-(diphosphooxymethyl)pyrimidine + 2 H(+) = thiamine phosphate + CO2 + diphosphate [RHEA:47848]
Step 1 of 1: thiamine phosphate synthase (EC 2.5.1.3). Genes: thiE (KSMBR1_3163, Q1PUI8)
  2-(2-carboxy-4-methylthiazol-5-yl)ethyl phosphate + 4-amino-2-methyl-5-(diphosphooxymethyl)pyrimidine + 2 H(+) = thiamine phosphate + CO2 + diphosphate [RHEA:47848]
  2-[(2R,5Z)-2-carboxy-4-methylthiazol-5(2H)-ylidene]ethyl phosphate + 4-amino-2-methyl-5-(diphosphooxymethyl)pyrimidine + 2 H(+) = thiamine phosphate + CO2 + diphosphate [RHEA:47844]
  4-methyl-5-(2-phosphooxyethyl)-thiazole + 4-amino-2-methyl-5-(diphosphooxymethyl)pyrimidine + H(+) = thiamine phosphate + diphosphate [RHEA:22328]

Sub-pathway: thiamine diphosphate from thiamine phosphate
Step 1 of 1: thiamine-phosphate kinase (EC 2.7.4.16). Genes: thiL (KSMBR1_1096, A0A2C9CCK1)
  thiamine phosphate + ATP = thiamine diphosphate + ADP [RHEA:15913]

Not placed at a step:
Member: thiazole synthase (EC 2.8.1.10). Genes: thiG (KSMBR1_2388, A0A2C9CGR6)
  [ThiS sulfur-carrier protein]-C-terminal-Gly-aminoethanethioate + 2-iminoacetate + 1-deoxy-D-xylulose 5-phosphate = [ThiS sulfur-carrier protein]-C-terminal Gly-Gly + 2-[(2R,5Z)-2-carboxy-4-methylthiazol-5(2H)-ylidene]ethyl phosphate + 2 H2O + H(+) [RHEA:26297]
